Pentose phosphate pathway in Candidatus Eisenbacteria bacterium

Genome GCA_020349905.1 (Other_Bacteria); 4 of 8 orthologous groups present.

- Rpe, Ribulose-5-phosphate 3-epimerase (COG0036; EC 5.1.3.1): JSW03_04895 (UCF79584.1, 244 aa), JSW03_07610 (UCF77972.1, 230 aa)
- RpiB, Ribose 5-phosphate isomerase B (COG0698; EC 5.3.1.6): JSW03_05990 (UCF79850.1, 578 aa), JSW03_11265 (UCF78637.1, 187 aa)
- TktA, Transketolase (COG0021; EC 2.2.1.1): JSW03_05330 (UCF79662.1, 767 aa)
- TalB, Transaldolase (COG0176; EC 2.2.1.2): JSW03_01735 (UCF79010.1, 216 aa)
Not found in this genome: Zwf (COG0364), Pgl (COG0363), Gnd (COG0362), RpiA (COG0120)
